Coenzyme metabolism > pyridoxalphosphate biosynthesis
Solanum tuberosum, MapMan bin assignment (PLAZA 5.0)

Identifier: 7.7
Parent bin: Coenzyme metabolism
Child terms with annotated genes: Coenzyme metabolism > pyridoxalphosphate biosynthesis > pyridoxal 5'-phosphate synthase complex (4)

Coenzyme metabolism > pyridoxalphosphate biosynthesis > pyridoxal 5'-phosphate synthase complex (4):
- LOC102605133 (probable pyridoxal 5'-phosphate synthase subunit PDX2)
- LOC102588309 (pyridoxal 5'-phosphate synthase-like subunit PDX1.2)
- LOC102590002 (probable pyridoxal 5'-phosphate synthase subunit PDX1)
- PGSC0003DMG402005606
